# Cysteine and methionine metabolism - Aureibacter tunicatorum
KEGG pathway atk00270
Organism: Aureibacter tunicatorum (Prokaryotes > Bacteria > Bacteroidota > Aureibacter)
The steps and any description are KEGG's general ones. This genome's genes are matched to them by orthology.
Class: Metabolism > Amino acid metabolism

Cysteine and methionine are sulfur-containing amino acids. Cysteine is synthesized from serine through different pathways in different organism groups. In bacteria and plants, cysteine is converted from serine (via acetylserine) by transfer of hydrogen sulfide. In animals, methionine-derived homocysteine is used as sulfur source and its condensation product with serine (cystathionine) is converted to cysteine. Cysteine is metabolized to pyruvate in multiple routes. Methionine is an essential amino acid, which animals cannot synthesize. In bacteria and plants, methionine is synthesized from aspartate. S-Adenosylmethionine (SAM), synthesized from methionine and ATP, is a methyl group donor in many important transfer reactions including DNA methylation for regulation of gene expression. SAM may also be used to regenerate methionine in the methionine salvage pathway.

Cysteine biosynthesis, serine => cysteine (module M00021, complete in this genome):
(1) L-Serine <=> O-Acetyl-L-serine. L-Serine + Acetyl-CoA <=> O-Acetyl-L-serine + CoA (R00586, EC 2.3.1.30). Catalysed by serine O-acetyltransferase: AUTU_34460, AUTU_38810.
(2) O-Acetyl-L-serine + Hydrogen sulfide => L-Cysteine. O-Acetyl-L-serine + Hydrogen sulfide <=> L-Cysteine + Acetate (R00897, EC 2.5.1.47). Catalysed by cysteine synthase: cysK (AUTU_00340).

Methionine biosynthesis, aspartate => homoserine => methionine (module M00017, partly present):
(1) L-Aspartate => 4-Phospho-L-aspartate. ATP + L-Aspartate <=> ADP + 4-Phospho-L-aspartate (R00480, EC 2.7.2.4). Catalysed by aspartate kinase: AUTU_37930; bifunctional aspartokinase / homoserine dehydrogenase 1: thrA (AUTU_38200).
(2) 4-Phospho-L-aspartate => L-Aspartate 4-semialdehyde. L-Aspartate 4-semialdehyde + Orthophosphate + NADP+ <=> 4-Phospho-L-aspartate + NADPH + H+ (R02291, EC 1.2.1.11). Catalysed by aspartate-semialdehyde dehydrogenase: asd (AUTU_04600).
(3) L-Aspartate 4-semialdehyde <=> L-Homoserine. L-Homoserine + NAD+ <=> L-Aspartate 4-semialdehyde + NADH + H+ (R01773, EC 1.1.1.3). Catalysed by bifunctional aspartokinase / homoserine dehydrogenase 1: thrA. Alternatively: L-Homoserine + NADP+ <=> L-Aspartate 4-semialdehyde + NADPH + H+ (R01775, EC 1.1.1.3). Catalysed by bifunctional aspartokinase / homoserine dehydrogenase 1: thrA.
(4) L-Homoserine <=> O-Succinyl-L-homoserine. Succinyl-CoA + L-Homoserine <=> CoA + O-Succinyl-L-homoserine (R01777, EC 2.3.1.46). Catalysed by homoserine O-acetyltransferase/O-succinyltransferase: metX (AUTU_02260).
(5) O-Succinyl-L-homoserine => L-Cystathionine. Reaction R03260. No gene is listed for this step.
(6) From the product of step 3: L-Homoserine => O-Phospho-L-homoserine. ATP + L-Homoserine <=> ADP + O-Phospho-L-homoserine (R01771, EC 2.7.1.39). Catalysed by homoserine kinase: thrB_1 (AUTU_38210).
(7) O-Phospho-L-homoserine => L-Cystathionine. Reaction R13363. No gene is listed for this step.
(8) L-Cystathionine => L-Homocysteine. L-Cystathionine + H2O <=> L-Homocysteine + Ammonia + Pyruvate (R01286, EC 4.4.1.13). Catalysed by cysteine-S-conjugate beta-lyase: AUTU_17520.
(9) L-Homocysteine => L-Methionine. 5-Methyltetrahydrofolate + L-Homocysteine <=> Tetrahydrofolate + L-Methionine (R00946, EC 2.1.1.13). Catalysed by 5-methyltetrahydrofolate--homocysteine methyltransferase: metH (AUTU_06290).

Methionine degradation (module M00035, partly present):
(1) L-Methionine => S-Adenosyl-L-methionine. Orthophosphate + Diphosphate + S-Adenosyl-L-methionine <=> ATP + L-Methionine + H2O (R00177, EC 2.5.1.6). Catalysed by S-adenosylmethionine synthetase: metK (AUTU_05760).
(2) S-Adenosyl-L-methionine => S-Adenosyl-L-homocysteine. S-Adenosyl-L-methionine + DNA cytosine <=> S-Adenosyl-L-homocysteine + 5-Methylcytosine in DNA (R04858, EC 2.1.1.37). Catalysed by DNA (cytosine-5)-methyltransferase 1: hpaIIM (AUTU_09490), AUTU_19410.
(3) S-Adenosyl-L-homocysteine => L-Homocysteine. S-Adenosyl-L-homocysteine + H2O <=> Adenosine + L-Homocysteine (R00192, EC 3.13.2.1). Catalysed by adenosylhomocysteinase: ahcY (AUTU_02890).
(4) L-Serine + L-Homocysteine => L-Cystathionine. Reaction R01290. No gene is listed for this step.

Further reactions:
* S-Adenosylmethioninamine => 5'-Methylthioadenosine. S-Adenosylmethioninamine + Putrescine <=> 5'-Methylthioadenosine + Spermidine (R01920, EC 2.5.1.16). Catalysed by spermidine synthase: AUTU_06210, speE2 (AUTU_28970).
* 5'-Methylthioadenosine => 5-Methylthio-D-ribose. 5'-Methylthioadenosine + H2O <=> Adenine + 5-Methylthio-D-ribose (R01401, EC 3.2.2.9). Catalysed by adenosylhomocysteine nucleosidase: mtnN (AUTU_33700).
* 5'-Methylthioadenosine => S-Methyl-5-thio-D-ribose 1-phosphate. 5'-Methylthioadenosine + Orthophosphate <=> Adenine + S-Methyl-5-thio-D-ribose 1-phosphate (R01402, EC 2.4.2.28). Catalysed by purine-nucleoside/S-methyl-5'-thioadenosine phosphorylase / adenosine deaminase: AUTU_08570.
* S-Adenosyl-L-homocysteine => S-Ribosyl-L-homocysteine. S-Adenosyl-L-homocysteine + H2O <=> S-Ribosyl-L-homocysteine + Adenine (R00194, EC 3.2.2.9). Catalysed by adenosylhomocysteine nucleosidase: mtnN.
* L-Methionine => Methanethiol. L-Methionine + H2O <=> Methanethiol + Ammonia + 2-Oxobutanoate (R00654, EC 4.4.1.11). Catalysed by methionine-gamma-lyase: AUTU_43540.
* Methanethiol => L-Methionine. O-Acetyl-L-homoserine + Methanethiol <=> L-Methionine + Acetate (R00651, EC 2.5.1.49). Catalysed by O-acetylhomoserine (thiol)-lyase: cysD_1 (AUTU_02250).
* L-Homoserine => O-Acetyl-L-homoserine. Acetyl-CoA + L-Homoserine <=> CoA + O-Acetyl-L-homoserine (R01776, EC 2.3.1.31). Catalysed by homoserine O-acetyltransferase/O-succinyltransferase: metX.
* O-Acetyl-L-homoserine => L-Homocysteine. O-Acetyl-L-homoserine + Hydrogen sulfide <=> L-Homocysteine + Acetate (R01287, EC 2.5.1.49). Catalysed by O-acetylhomoserine (thiol)-lyase: cysD_1.
* O-Acetyl-L-homoserine => L-Homocysteine. O-Acetyl-L-homoserine + Thiosulfate + Thioredoxin + H+ <=> L-Homocysteine + Sulfite + Thioredoxin disulfide + Acetate (R02026). Catalysed by O-acetylhomoserine (thiol)-lyase: cysD_1.
* 2-Oxobutanoate <=> (S)-2-Aminobutanoate. (S)-2-Aminobutanoate + 2-Oxoglutarate <=> 2-Oxobutanoate + L-Glutamate (R10991, EC 2.6.1.42). Catalysed by branched-chain amino acid aminotransferase: AUTU_09300.
* O-Succinyl-L-homoserine => L-Homocysteine. O-Succinyl-L-homoserine + Hydrogen sulfide <=> L-Homocysteine + Succinate (R01288, EC 2.5.1.-). Catalysed by O-succinylhomoserine sulfhydrylase: metZ (AUTU_47340).
* L-Cysteine <=> Pyruvate. L-Cysteine + H2O <=> Hydrogen sulfide + Pyruvate + Ammonia (R00782, EC 4.4.1.13). Catalysed by cysteine-S-conjugate beta-lyase: AUTU_17520.
* 3-Sulfino-L-alanine => 3-Sulfinylpyruvate. 3-Sulfino-L-alanine + 2-Oxoglutarate <=> 3-Sulfinylpyruvate + L-Glutamate (R02619, EC 2.6.1.1). Catalysed by aspartate aminotransferase: AUTU_02810.
* L-Cysteine <=> Mercaptopyruvate. L-Cysteine + 2-Oxoglutarate <=> Mercaptopyruvate + Glutamate (R00896, EC 2.6.1.1). Catalysed by aspartate aminotransferase: AUTU_02810.
* L-Cysteate <=> 3-Sulfopyruvate. L-Cysteate + 2-Oxoglutarate <=> 3-Sulfopyruvate + L-Glutamate (R02433, EC 2.6.1.1). Catalysed by aspartate aminotransferase: AUTU_02810.
* L-Cystine => Thiocysteine. L-Cystine + H2O <=> Pyruvate + Ammonia + Thiocysteine (R02408, EC 4.4.1.13). Catalysed by cysteine-S-conjugate beta-lyase: AUTU_17520.
* L-Serine => Dehydroalanine. L-Serine <=> Dehydroalanine + H2O (R00590, EC 4.3.1.17). Catalysed by L-serine dehydratase: AUTU_15950, AUTU_34910.
* 3-Phosphonooxypyruvate <=> 3-Phospho-D-glycerate. 3-Phospho-D-glycerate + NAD+ <=> 3-Phosphonooxypyruvate + NADH + H+ (R01513, EC 1.1.1.95). Catalysed by D-3-phosphoglycerate dehydrogenase / 2-oxoglutarate reductase: AUTU_10050, AUTU_16650.
* O-Phospho-L-serine => L-Cysteine. O-Phospho-L-serine + Hydrogen sulfide <=> L-Cysteine + Orthophosphate (R07274, EC 2.5.1.47). Catalysed by cysteine synthase: cysK.
* O-Acetyl-L-serine => S-Sulfo-L-cysteine. O-Acetyl-L-serine + Thiosulfate <=> S-Sulfo-L-cysteine + Acetate (R03132, EC 2.5.1.144). Catalysed by S-sulfo-L-cysteine synthase (O-acetyl-L-serine-dependent): cysM (AUTU_21260).
* L-Methionine S-oxide => L-Methionine. L-Methionine + Thioredoxin disulfide + H2O <=> L-Methionine S-oxide + Thioredoxin (R02025, EC 1.8.4.14). Catalysed by L-methionine (R)-S-oxide reductase: AUTU_33790.
* (2R)-3-Sulfolactate <=> 3-Sulfopyruvate. (2R)-3-Sulfolactate + NAD+ <=> 3-Sulfopyruvate + NADH + H+ (R07136, EC 1.1.1.37). Catalysed by malate dehydrogenase: mdh (AUTU_00980).

Compounds on the reference map, across all species:
S-Adenosyl-L-methionine; S-Adenosyl-L-homocysteine; Pyruvate; L-Alanine; L-Aspartate; Glutathione; Sulfate; L-Serine; L-Methionine; Sulfite; L-Cysteine; 2-Oxobutanoate; L-Homocysteine; 5'-Methylthioadenosine; 3-Phospho-D-glycerate; L-Homoserine; Hydrogen sulfide; Methanethiol; L-Aspartate 4-semialdehyde; L-Cystine; L-Cysteate; 3-Sulfino-L-alanine; D-Cysteine; Mercaptopyruvate; O-Acetyl-L-serine; O-Phospho-L-serine; O-Acetyl-L-homoserine; O-Succinyl-L-homoserine; S-Adenosylmethioninamine; 4-Methylthio-2-oxobutanoic acid; 1-Aminocyclopropane-1-carboxylate; L-Homocystine; Thiocysteine; Dehydroalanine; L-Cystathionine; (S)-2-Aminobutanoate; L-Methionine S-oxide; 4-Phospho-L-aspartate; 5-Methylthio-D-ribose; N-Formylmethionine; 3-Phosphonooxypyruvate; S-Inosyl-L-homocysteine; S-Ribosyl-L-homocysteine; S-Methyl-5-thio-D-ribose 1-phosphate; S-Methyl-5-thio-D-ribulose 1-phosphate; Nicotianamine; Aminoacyl-L-methionine; S-Glutathionyl-L-cysteine; 3-Sulfinylpyruvate; 3-Sulfopyruvate; 3-Mercaptolactate; S-Sulfo-L-cysteine; Ethylene; 3-(Methylthio)propanoate; Sulfur dioxide; 1-Deoxy-D-xylulose 5-phosphate; HSO3-; (S)-3-Sulfolactate; (2R)-3-Sulfolactate; 1,2-Dihydroxy-5-(methylthio)pent-1-en-3-one; 2,3-Diketo-5-methylthiopentyl-1-phosphate; 2-Hydroxy-3-keto-5-methylthiopentenyl-1-phosphate; N-Acyl-L-homoserine lactone; 5'-S-Methyl-5'-thioinosine; gamma-L-Glutamyl-L-2-aminobutyrate; Ophthalmate; S-Methyl-1-thio-D-xylulose 5-phosphate

Modules complete in this genome:
* Cysteine biosynthesis, serine => cysteine (M00021)

Related pathways:
* Glycolysis / Gluconeogenesis; Alanine, aspartate and glutamate metabolism; Glycine, serine and threonine metabolism; Valine, leucine and isoleucine biosynthesis; Taurine and hypotaurine metabolism; Glutathione metabolism; Pyruvate metabolism; Propanoate metabolism; Pantothenate and CoA biosynthesis; Terpenoid backbone biosynthesis; Sulfur metabolism
